L-threonine biosynthesis in Magnetococcus marinus MC-1

Class: Amino-acid biosynthesis. Proteins placed by automatic annotation (unreviewed entries).

Sub-pathway: L-threonine from L-aspartate
Step 1 of 5: aspartate kinase (EC 2.7.2.4). Genes: Mmc1_0966 (A0L691)
  L-aspartate + ATP = 4-phospho-L-aspartate + ADP [RHEA:23776]
Step 2 of 5: aspartate-semialdehyde dehydrogenase (EC 1.2.1.11). Genes: asd (Mmc1_1782, A0L8J7)
  L-aspartate 4-semialdehyde + phosphate + NADP(+) = 4-phospho-L-aspartate + NADPH + H(+) [RHEA:24284]
Step 4 of 5: homoserine kinase (EC 2.7.1.39). Genes: thrB (Mmc1_0824, A0L5V0)
  L-homoserine + ATP = O-phospho-L-homoserine + ADP + H(+) [RHEA:13985]
Step 5 of 5: threonine synthase (EC 4.2.3.1). Genes: Mmc1_0459 (A0L4U1)
  O-phospho-L-homoserine + H2O = L-threonine + phosphate [RHEA:10840]

Not placed at a step:
Other members. Genes: Mmc1_1756 (A0L8H1)
